Clusters of the STRING functional association network
Organism: Fusarium kuroshium

Tricarboxylic acid cycle, and FAD-dependent oxidoreductase 2, FAD binding domain: CDV36_016548 (FAD_binding_2 domain-containing protein); CDV36_016337 (FAD_binding_2 domain-containing protein); CDV36_016317 (Iso_dh domain-containing protein); CDV36_015871 (Malate dehydrogenase, cytoplasmic); CDV36_014498 (Isocitrate dehydrogenase [NAD] subunit, mitochondrial); CDV36_014381 (ATP-grasp domain-containing protein); CDV36_014382 (CoA_binding domain-containing protein); CDV36_011605 (Citrate synthase); CDV36_011266 (Uncharacterized protein); CDV36_011068 (FAD_binding_2 domain-containing protein); CDV36_010753 (Succinate dehydrogenase [ubiquinone] cytochrome b small subunit); CDV36_010613 (Fumarate hydratase, mitochondrial); CDV36_010338 (Aspartate aminotransferase); CDV36_009988 (Succinate dehydrogenase [ubiquinone] iron-sulfur subunit, mitochondria); CDV36_009533 (Malate dehydrogenase); CDV36_009313 (Aminotran_1_2 domain-containing protein); CDV36_008974 (2-oxoglutarate dehydrogenase, mitochondrial); CDV36_008610 (Putative ATP-citrate synthase subunit 1); CDV36_008195 (Succinate dehydrogenase [ubiquinone] flavoprotein subunit, mitochondri); CDV36_007714 (Pyruvate carboxylase); CDV36_007940 (Succinate--CoA ligase [ADP-forming] subunit alpha, mitochondrial); CDV36_007568 (Uncharacterized protein); CDV36_006964 (Aconitate hydratase, mitochondrial); CDV36_006618 (FAD_binding_2 domain-containing protein); CDV36_006211 (Citrate synthase); CDV36_005737 (Aspartate aminotransferase); CDV36_005411 (Putative ATP-citrate synthase subunit 2); CDV36_005337 (Isocitrate dehydrogenase [NAD] subunit, mitochondrial); CDV36_004889 (FAD_binding_2 domain-containing protein); CDV36_004474 (Aspartate aminotransferase); CDV36_003867 (Aconitate hydratase, mitochondrial); CDV36_004078 (Aconitate hydratase, mitochondrial); CDV36_003730 (Aminotran_1_2 domain-containing protein); CDV36_003069 (Aconitate hydratase, mitochondrial); CDV36_003050 (annotation not available); CDV36_003070 (Aconitate hydratase, mitochondrial); CDV36_002637 (FAD_binding_2 domain-containing protein); CDV36_002638 (FAD_binding_2 domain-containing protein); CDV36_002526 (Uncharacterized protein); CDV36_002140 (Uncharacterized protein); CDV36_001466 (Transket_pyr domain-containing protein); CDV36_001090 (Uncharacterized protein); CDV36_001465 (Lipoyl-binding domain-containing protein); CDV36_001089 (Isocitrate dehydrogenase [NADP]); CDV36_000592 (Succinate--CoA ligase [ADP-forming] subunit beta, mitochondrial)
Tricarboxylic acid cycle, and Aspartate metabolic process: CDV36_016548 (FAD_binding_2 domain-containing protein); CDV36_016337 (FAD_binding_2 domain-containing protein); CDV36_015871 (Malate dehydrogenase, cytoplasmic); CDV36_014381 (ATP-grasp domain-containing protein); CDV36_014382 (CoA_binding domain-containing protein); CDV36_011605 (Citrate synthase); CDV36_011266 (Uncharacterized protein); CDV36_010753 (Succinate dehydrogenase [ubiquinone] cytochrome b small subunit); CDV36_010613 (Fumarate hydratase, mitochondrial); CDV36_010338 (Aspartate aminotransferase); CDV36_009988 (Succinate dehydrogenase [ubiquinone] iron-sulfur subunit, mitochondria); CDV36_009533 (Malate dehydrogenase); CDV36_009313 (Aminotran_1_2 domain-containing protein); CDV36_008974 (2-oxoglutarate dehydrogenase, mitochondrial); CDV36_008610 (Putative ATP-citrate synthase subunit 1); CDV36_008195 (Succinate dehydrogenase [ubiquinone] flavoprotein subunit, mitochondri); CDV36_007714 (Pyruvate carboxylase); CDV36_007940 (Succinate--CoA ligase [ADP-forming] subunit alpha, mitochondrial); CDV36_007568 (Uncharacterized protein); CDV36_006211 (Citrate synthase); CDV36_005737 (Aspartate aminotransferase); CDV36_005411 (Putative ATP-citrate synthase subunit 2); CDV36_004889 (FAD_binding_2 domain-containing protein); CDV36_004474 (Aspartate aminotransferase); CDV36_003730 (Aminotran_1_2 domain-containing protein); CDV36_003050 (annotation not available); CDV36_002526 (Uncharacterized protein); CDV36_002140 (Uncharacterized protein); CDV36_001466 (Transket_pyr domain-containing protein); CDV36_001465 (Lipoyl-binding domain-containing protein); CDV36_000592 (Succinate--CoA ligase [ADP-forming] subunit beta, mitochondrial)
Tricarboxylic acid cycle enzyme complex, and Fumarate reductase complex: CDV36_014381 (ATP-grasp domain-containing protein); CDV36_014382 (CoA_binding domain-containing protein); CDV36_011266 (Uncharacterized protein); CDV36_010753 (Succinate dehydrogenase [ubiquinone] cytochrome b small subunit); CDV36_010613 (Fumarate hydratase, mitochondrial); CDV36_009988 (Succinate dehydrogenase [ubiquinone] iron-sulfur subunit, mitochondria); CDV36_008974 (2-oxoglutarate dehydrogenase, mitochondrial); CDV36_008195 (Succinate dehydrogenase [ubiquinone] flavoprotein subunit, mitochondri); CDV36_007940 (Succinate--CoA ligase [ADP-forming] subunit alpha, mitochondrial); CDV36_007568 (Uncharacterized protein); CDV36_003050 (annotation not available); CDV36_002140 (Uncharacterized protein); CDV36_001466 (Transket_pyr domain-containing protein); CDV36_001465 (Lipoyl-binding domain-containing protein); CDV36_000592 (Succinate--CoA ligase [ADP-forming] subunit beta, mitochondrial)
Fumarate reductase complex, and 3Fe-4S: CDV36_011266 (Uncharacterized protein); CDV36_010753 (Succinate dehydrogenase [ubiquinone] cytochrome b small subunit); CDV36_010613 (Fumarate hydratase, mitochondrial); CDV36_009988 (Succinate dehydrogenase [ubiquinone] iron-sulfur subunit, mitochondria); CDV36_008195 (Succinate dehydrogenase [ubiquinone] flavoprotein subunit, mitochondri)
Oxoglutarate dehydrogenase complex, and succinate-CoA ligase complex: CDV36_008974 (2-oxoglutarate dehydrogenase, mitochondrial); CDV36_007940 (Succinate--CoA ligase [ADP-forming] subunit alpha, mitochondrial); CDV36_007568 (Uncharacterized protein); CDV36_003050 (annotation not available); CDV36_001466 (Transket_pyr domain-containing protein); CDV36_001465 (Lipoyl-binding domain-containing protein); CDV36_000592 (Succinate--CoA ligase [ADP-forming] subunit beta, mitochondrial)
Citrate synthase, and Lactate/malate dehydrogenase, N-terminal: CDV36_015871 (Malate dehydrogenase, cytoplasmic); CDV36_011605 (Citrate synthase); CDV36_010338 (Aspartate aminotransferase); CDV36_009533 (Malate dehydrogenase); CDV36_008610 (Putative ATP-citrate synthase subunit 1); CDV36_007714 (Pyruvate carboxylase); CDV36_006211 (Citrate synthase); CDV36_005737 (Aspartate aminotransferase); CDV36_005411 (Putative ATP-citrate synthase subunit 2); CDV36_002526 (Uncharacterized protein)
Citrate synthase, and Citrate metabolic process: CDV36_011605 (Citrate synthase); CDV36_009533 (Malate dehydrogenase); CDV36_008610 (Putative ATP-citrate synthase subunit 1); CDV36_006211 (Citrate synthase); CDV36_005411 (Putative ATP-citrate synthase subunit 2)
Aconitate hydratase activity, and Isocitrate metabolic process: CDV36_016317 (Iso_dh domain-containing protein); CDV36_014498 (Isocitrate dehydrogenase [NAD] subunit, mitochondrial); CDV36_003867 (Aconitate hydratase, mitochondrial); CDV36_003069 (Aconitate hydratase, mitochondrial); CDV36_003070 (Aconitate hydratase, mitochondrial); CDV36_001089 (Isocitrate dehydrogenase [NADP])
Homoaconitate hydratase activity, and Ulp1 protease family, C-terminal catalytic domain: CDV36_015467 (Homoaconitase, mitochondrial); CDV36_015468 (Homoaconitase, mitochondrial); CDV36_011184 (Homoaconitase, mitochondrial); CDV36_009701 (Homoisocitrate dehydrogenase); CDV36_008654 (ULP_PROTEASE domain-containing protein)
Mixed, incl. Biotin-requiring enzyme, and Oxidoreductase activity, acting on the aldehyde or oxo group of donors, disulfide as acceptor: CDV36_014995 (Glutathione reductase); CDV36_014242 (Uncharacterized protein); CDV36_013038 (Protein-serine/threonine kinase); CDV36_013121 (Uncharacterized protein); CDV36_011376 (Pyruvate dehydrogenase E1 component subunit beta); CDV36_011321 (2-oxoisovalerate dehydrogenase subunit beta, mitochondrial); CDV36_010964 (Uncharacterized protein); CDV36_010227 (Acetyltransferase component of pyruvate dehydrogenase complex); CDV36_010043 (2-oxoisovalerate dehydrogenase subunit alpha); CDV36_009360 (Uncharacterized protein); CDV36_009329 (Dihydrolipoamide acetyltransferase component of pyruvate dehydrogenase); CDV36_008512 (Uncharacterized protein); CDV36_007564 (Pyruvate dehydrogenase E1 component subunit alpha); CDV36_004976 (BPL/LPL catalytic domain-containing protein); CDV36_004744 (Transket_pyr domain-containing protein); CDV36_004746 (Dihydrolipoamide acetyltransferase component of pyruvate dehydrogenase); CDV36_004745 (2-oxoisovalerate dehydrogenase subunit alpha); CDV36_004038 (Uncharacterized protein); CDV36_003049 (Uncharacterized protein); CDV36_002972 (Protein-serine/threonine kinase); CDV36_002388 (Dihydrolipoyl dehydrogenase); CDV36_001296 (Uncharacterized protein); CDV36_000391 (Uncharacterized protein); CDV36_000549 (Uncharacterized protein)
Oxidoreductase activity, acting on the aldehyde or oxo group of donors, disulfide as acceptor, and e3 binding domain: CDV36_014995 (Glutathione reductase); CDV36_014242 (Uncharacterized protein); CDV36_011376 (Pyruvate dehydrogenase E1 component subunit beta); CDV36_011321 (2-oxoisovalerate dehydrogenase subunit beta, mitochondrial); CDV36_010227 (Acetyltransferase component of pyruvate dehydrogenase complex); CDV36_010043 (2-oxoisovalerate dehydrogenase subunit alpha); CDV36_009329 (Dihydrolipoamide acetyltransferase component of pyruvate dehydrogenase); CDV36_007564 (Pyruvate dehydrogenase E1 component subunit alpha); CDV36_004744 (Transket_pyr domain-containing protein); CDV36_004746 (Dihydrolipoamide acetyltransferase component of pyruvate dehydrogenase); CDV36_004745 (2-oxoisovalerate dehydrogenase subunit alpha); CDV36_003049 (Uncharacterized protein); CDV36_002388 (Dihydrolipoyl dehydrogenase)
Pyruvate dehydrogenase complex: CDV36_014242 (Uncharacterized protein); CDV36_011376 (Pyruvate dehydrogenase E1 component subunit beta); CDV36_010227 (Acetyltransferase component of pyruvate dehydrogenase complex); CDV36_007564 (Pyruvate dehydrogenase E1 component subunit alpha); CDV36_002388 (Dihydrolipoyl dehydrogenase)
Urea carboxylase activity, and methylcrotonoyl-CoA carboxylase complex: CDV36_013121 (Uncharacterized protein); CDV36_010964 (Uncharacterized protein); CDV36_004038 (Uncharacterized protein); CDV36_001296 (Uncharacterized protein); CDV36_000549 (Uncharacterized protein)
Valine, leucine and isoleucine biosynthesis, and Homocitrate synthase activity: CDV36_016121 (Uncharacterized protein); CDV36_016072 (Uncharacterized protein); CDV36_015967 (Uncharacterized protein); CDV36_015643 (Uncharacterized protein); CDV36_015371 (3-isopropylmalate dehydratase); CDV36_015179 (PALP domain-containing protein); CDV36_015178 (Ketol-acid reductoisomerase, mitochondrial); CDV36_015219 (Uncharacterized protein); CDV36_014870 (Uncharacterized protein); CDV36_014531 (Uncharacterized protein); CDV36_014054 (Zn(2)-C6 fungal-type domain-containing protein); CDV36_014167 (Uncharacterized protein); CDV36_013604 (PALP domain-containing protein); CDV36_012962 (HET domain-containing protein); CDV36_012822 (Putative dihydroxy-acid dehydratase, mitochondrial); CDV36_012759 (HET domain-containing protein); CDV36_012572 (Uncharacterized protein); CDV36_011487 (Zn(2)-C6 fungal-type domain-containing protein); CDV36_010604 (Acetolactate synthase); CDV36_010152 (Acetolactate synthase small subunit, mitochondrial); CDV36_010270 (Uncharacterized protein); CDV36_009832 (Uncharacterized protein); CDV36_009272 (Threonine dehydratase); CDV36_009273 (Uncharacterized protein); CDV36_009022 (Uncharacterized protein); CDV36_008860 (Homocitrate synthase, mitochondrial); CDV36_008829 (Branched-chain-amino-acid aminotransferase); CDV36_009005 (Branched-chain-amino-acid aminotransferase); CDV36_008257 (PALP domain-containing protein); CDV36_007652 (Homoserine O-acetyltransferase); CDV36_006793 (PALP domain-containing protein); CDV36_007099 (3-isopropylmalate dehydrogenase); CDV36_006874 (Uncharacterized protein); CDV36_006637 (Pyruvate carboxyltransferase domain-containing protein); CDV36_006083 (HET domain-containing protein); CDV36_005468 (HET domain-containing protein); CDV36_005826 (Uncharacterized protein); CDV36_005309 (D-malate dehydrogenase [decarboxylating]); CDV36_005186 (Uncharacterized protein); CDV36_004743 (Acetolactate synthase); CDV36_005027 (3-isopropylmalate dehydrogenase); CDV36_004526 (Uncharacterized protein); CDV36_004408 (PALP domain-containing protein); CDV36_004105 (Uncharacterized protein); CDV36_003479 (Zn(2)-C6 fungal-type domain-containing protein); CDV36_002858 (Zn(2)-C6 fungal-type domain-containing protein); CDV36_002720 (FAD-binding PCMH-type domain-containing protein); CDV36_002543 (Uncharacterized protein); CDV36_001672 (Uncharacterized protein); CDV36_001364 (Uncharacterized protein); CDV36_000927 (AB hydrolase-1 domain-containing protein); CDV36_000968 (Beta_elim_lyase domain-containing protein); CDV36_001027 (3-isopropylmalate dehydrogenase); CDV36_000856 (Homocitrate synthase, mitochondrial); CDV36_000655 (Uncharacterized protein)
Valine, leucine and isoleucine biosynthesis, and Homocitrate synthase activity: CDV36_016121 (Uncharacterized protein); CDV36_016072 (Uncharacterized protein); CDV36_015967 (Uncharacterized protein); CDV36_015643 (Uncharacterized protein); CDV36_015371 (3-isopropylmalate dehydratase); CDV36_015179 (PALP domain-containing protein); CDV36_015178 (Ketol-acid reductoisomerase, mitochondrial); CDV36_015219 (Uncharacterized protein); CDV36_014870 (Uncharacterized protein); CDV36_014531 (Uncharacterized protein); CDV36_014054 (Zn(2)-C6 fungal-type domain-containing protein); CDV36_013604 (PALP domain-containing protein); CDV36_012962 (HET domain-containing protein); CDV36_012822 (Putative dihydroxy-acid dehydratase, mitochondrial); CDV36_012572 (Uncharacterized protein); CDV36_010604 (Acetolactate synthase); CDV36_010152 (Acetolactate synthase small subunit, mitochondrial); CDV36_010270 (Uncharacterized protein); CDV36_009832 (Uncharacterized protein); CDV36_009272 (Threonine dehydratase); CDV36_009273 (Uncharacterized protein); CDV36_009022 (Uncharacterized protein); CDV36_008860 (Homocitrate synthase, mitochondrial); CDV36_008829 (Branched-chain-amino-acid aminotransferase); CDV36_009005 (Branched-chain-amino-acid aminotransferase); CDV36_008257 (PALP domain-containing protein); CDV36_007652 (Homoserine O-acetyltransferase); CDV36_006793 (PALP domain-containing protein); CDV36_007099 (3-isopropylmalate dehydrogenase); CDV36_006874 (Uncharacterized protein); CDV36_006637 (Pyruvate carboxyltransferase domain-containing protein); CDV36_006083 (HET domain-containing protein); CDV36_005468 (HET domain-containing protein); CDV36_005186 (Uncharacterized protein); CDV36_004743 (Acetolactate synthase); CDV36_005027 (3-isopropylmalate dehydrogenase); CDV36_004526 (Uncharacterized protein); CDV36_004408 (PALP domain-containing protein); CDV36_004105 (Uncharacterized protein); CDV36_002858 (Zn(2)-C6 fungal-type domain-containing protein); CDV36_002720 (FAD-binding PCMH-type domain-containing protein); CDV36_002543 (Uncharacterized protein); CDV36_001672 (Uncharacterized protein); CDV36_001364 (Uncharacterized protein); CDV36_000927 (AB hydrolase-1 domain-containing protein); CDV36_000968 (Beta_elim_lyase domain-containing protein); CDV36_001027 (3-isopropylmalate dehydrogenase); CDV36_000856 (Homocitrate synthase, mitochondrial)
Valine, leucine and isoleucine biosynthesis, and Fatty acid alpha-oxidation: CDV36_016121 (Uncharacterized protein); CDV36_016072 (Uncharacterized protein); CDV36_015967 (Uncharacterized protein); CDV36_015371 (3-isopropylmalate dehydratase); CDV36_015179 (PALP domain-containing protein); CDV36_015178 (Ketol-acid reductoisomerase, mitochondrial); CDV36_015219 (Uncharacterized protein); CDV36_014870 (Uncharacterized protein); CDV36_014531 (Uncharacterized protein); CDV36_014054 (Zn(2)-C6 fungal-type domain-containing protein); CDV36_013604 (PALP domain-containing protein); CDV36_012822 (Putative dihydroxy-acid dehydratase, mitochondrial); CDV36_012572 (Uncharacterized protein); CDV36_010604 (Acetolactate synthase); CDV36_010152 (Acetolactate synthase small subunit, mitochondrial); CDV36_010270 (Uncharacterized protein); CDV36_009832 (Uncharacterized protein); CDV36_009272 (Threonine dehydratase); CDV36_009022 (Uncharacterized protein); CDV36_008860 (Homocitrate synthase, mitochondrial); CDV36_008829 (Branched-chain-amino-acid aminotransferase); CDV36_009005 (Branched-chain-amino-acid aminotransferase); CDV36_008257 (PALP domain-containing protein); CDV36_007652 (Homoserine O-acetyltransferase); CDV36_006793 (PALP domain-containing protein); CDV36_007099 (3-isopropylmalate dehydrogenase); CDV36_006874 (Uncharacterized protein); CDV36_006637 (Pyruvate carboxyltransferase domain-containing protein); CDV36_005468 (HET domain-containing protein); CDV36_005186 (Uncharacterized protein); CDV36_004743 (Acetolactate synthase); CDV36_005027 (3-isopropylmalate dehydrogenase); CDV36_004408 (PALP domain-containing protein); CDV36_004105 (Uncharacterized protein); CDV36_002858 (Zn(2)-C6 fungal-type domain-containing protein); CDV36_002720 (FAD-binding PCMH-type domain-containing protein); CDV36_002543 (Uncharacterized protein); CDV36_001672 (Uncharacterized protein); CDV36_001364 (Uncharacterized protein); CDV36_000927 (AB hydrolase-1 domain-containing protein); CDV36_000968 (Beta_elim_lyase domain-containing protein); CDV36_001027 (3-isopropylmalate dehydrogenase); CDV36_000856 (Homocitrate synthase, mitochondrial)
Valine, leucine and isoleucine biosynthesis, and Fatty acid alpha-oxidation: CDV36_016121 (Uncharacterized protein); CDV36_016072 (Uncharacterized protein); CDV36_015967 (Uncharacterized protein); CDV36_015371 (3-isopropylmalate dehydratase); CDV36_015179 (PALP domain-containing protein); CDV36_015178 (Ketol-acid reductoisomerase, mitochondrial); CDV36_015219 (Uncharacterized protein); CDV36_014531 (Uncharacterized protein); CDV36_013604 (PALP domain-containing protein); CDV36_012822 (Putative dihydroxy-acid dehydratase, mitochondrial); CDV36_010604 (Acetolactate synthase); CDV36_010152 (Acetolactate synthase small subunit, mitochondrial); CDV36_010270 (Uncharacterized protein); CDV36_009832 (Uncharacterized protein); CDV36_009272 (Threonine dehydratase); CDV36_009022 (Uncharacterized protein); CDV36_008860 (Homocitrate synthase, mitochondrial); CDV36_008829 (Branched-chain-amino-acid aminotransferase); CDV36_009005 (Branched-chain-amino-acid aminotransferase); CDV36_008257 (PALP domain-containing protein); CDV36_007652 (Homoserine O-acetyltransferase); CDV36_006793 (PALP domain-containing protein); CDV36_007099 (3-isopropylmalate dehydrogenase); CDV36_006874 (Uncharacterized protein); CDV36_006637 (Pyruvate carboxyltransferase domain-containing protein); CDV36_005186 (Uncharacterized protein); CDV36_004743 (Acetolactate synthase); CDV36_005027 (3-isopropylmalate dehydrogenase); CDV36_004408 (PALP domain-containing protein); CDV36_004105 (Uncharacterized protein); CDV36_002720 (FAD-binding PCMH-type domain-containing protein); CDV36_002543 (Uncharacterized protein); CDV36_001672 (Uncharacterized protein); CDV36_001364 (Uncharacterized protein); CDV36_000927 (AB hydrolase-1 domain-containing protein); CDV36_000968 (Beta_elim_lyase domain-containing protein); CDV36_001027 (3-isopropylmalate dehydrogenase); CDV36_000856 (Homocitrate synthase, mitochondrial)
Valine, leucine and isoleucine biosynthesis, and Fatty acid alpha-oxidation: CDV36_016121 (Uncharacterized protein); CDV36_016072 (Uncharacterized protein); CDV36_015967 (Uncharacterized protein); CDV36_015371 (3-isopropylmalate dehydratase); CDV36_015178 (Ketol-acid reductoisomerase, mitochondrial); CDV36_015219 (Uncharacterized protein); CDV36_014531 (Uncharacterized protein); CDV36_012822 (Putative dihydroxy-acid dehydratase, mitochondrial); CDV36_010604 (Acetolactate synthase); CDV36_010152 (Acetolactate synthase small subunit, mitochondrial); CDV36_010270 (Uncharacterized protein); CDV36_009832 (Uncharacterized protein); CDV36_009022 (Uncharacterized protein); CDV36_008860 (Homocitrate synthase, mitochondrial); CDV36_008829 (Branched-chain-amino-acid aminotransferase); CDV36_009005 (Branched-chain-amino-acid aminotransferase); CDV36_007099 (3-isopropylmalate dehydrogenase); CDV36_006874 (Uncharacterized protein); CDV36_006637 (Pyruvate carboxyltransferase domain-containing protein); CDV36_005186 (Uncharacterized protein); CDV36_004743 (Acetolactate synthase); CDV36_004408 (PALP domain-containing protein); CDV36_004105 (Uncharacterized protein); CDV36_002720 (FAD-binding PCMH-type domain-containing protein); CDV36_002543 (Uncharacterized protein); CDV36_001672 (Uncharacterized protein); CDV36_001364 (Uncharacterized protein); CDV36_000856 (Homocitrate synthase, mitochondrial)
Mixed, incl. Valine biosynthetic process, and IlvD/EDD, N-terminal domain: CDV36_016121 (Uncharacterized protein); CDV36_016072 (Uncharacterized protein); CDV36_015967 (Uncharacterized protein); CDV36_015178 (Ketol-acid reductoisomerase, mitochondrial); CDV36_015219 (Uncharacterized protein); CDV36_014531 (Uncharacterized protein); CDV36_012822 (Putative dihydroxy-acid dehydratase, mitochondrial); CDV36_010604 (Acetolactate synthase); CDV36_010152 (Acetolactate synthase small subunit, mitochondrial); CDV36_009832 (Uncharacterized protein); CDV36_009022 (Uncharacterized protein); CDV36_008829 (Branched-chain-amino-acid aminotransferase); CDV36_009005 (Branched-chain-amino-acid aminotransferase); CDV36_006874 (Uncharacterized protein); CDV36_005186 (Uncharacterized protein); CDV36_004743 (Acetolactate synthase); CDV36_004408 (PALP domain-containing protein); CDV36_004105 (Uncharacterized protein); CDV36_002543 (Uncharacterized protein); CDV36_001364 (Uncharacterized protein)
Valine biosynthetic process, and IlvD/EDD, N-terminal domain: CDV36_016121 (Uncharacterized protein); CDV36_016072 (Uncharacterized protein); CDV36_015967 (Uncharacterized protein); CDV36_015178 (Ketol-acid reductoisomerase, mitochondrial); CDV36_014531 (Uncharacterized protein); CDV36_012822 (Putative dihydroxy-acid dehydratase, mitochondrial); CDV36_010604 (Acetolactate synthase); CDV36_010152 (Acetolactate synthase small subunit, mitochondrial); CDV36_009022 (Uncharacterized protein); CDV36_008829 (Branched-chain-amino-acid aminotransferase); CDV36_009005 (Branched-chain-amino-acid aminotransferase); CDV36_006874 (Uncharacterized protein); CDV36_005186 (Uncharacterized protein); CDV36_004743 (Acetolactate synthase); CDV36_004408 (PALP domain-containing protein)
Valine biosynthetic process, and IlvD/EDD, N-terminal domain: CDV36_016121 (Uncharacterized protein); CDV36_015178 (Ketol-acid reductoisomerase, mitochondrial); CDV36_012822 (Putative dihydroxy-acid dehydratase, mitochondrial); CDV36_009022 (Uncharacterized protein); CDV36_008829 (Branched-chain-amino-acid aminotransferase); CDV36_009005 (Branched-chain-amino-acid aminotransferase); CDV36_006874 (Uncharacterized protein); CDV36_005186 (Uncharacterized protein); CDV36_004743 (Acetolactate synthase); CDV36_004408 (PALP domain-containing protein)
Branched-chain aminotransferase, and Dehydratase family: CDV36_016121 (Uncharacterized protein); CDV36_012822 (Putative dihydroxy-acid dehydratase, mitochondrial); CDV36_009022 (Uncharacterized protein); CDV36_009005 (Branched-chain-amino-acid aminotransferase); CDV36_005186 (Uncharacterized protein)
Alpha-isopropylmalate/homocitrate synthase, conserved site, and Leucine biosynthesis: CDV36_015371 (3-isopropylmalate dehydratase); CDV36_008860 (Homocitrate synthase, mitochondrial); CDV36_006637 (Pyruvate carboxyltransferase domain-containing protein); CDV36_001672 (Uncharacterized protein); CDV36_000856 (Homocitrate synthase, mitochondrial)
Serine/threonine dehydratase, pyridoxal-phosphate-binding site, and Serine racemase activity: CDV36_013604 (PALP domain-containing protein); CDV36_009272 (Threonine dehydratase); CDV36_008257 (PALP domain-containing protein); CDV36_007652 (Homoserine O-acetyltransferase); CDV36_006793 (PALP domain-containing protein); CDV36_000968 (Beta_elim_lyase domain-containing protein)
